One subsystem of KBase model GCF_000025625.1, a genome-scale metabolic model of Natrialba magadii ATCC 43099: 6 reactions and 6 genes.
The model file names no subsystems; reactions are grouped by the subsystem or pathway that their identifiers have in BiGG, VMH, KEGG or MetaCyc, so a group may be only a fragment of its pathway.

1. dTTP:alpha-D-glucose-1-phosphate thymidylyltransferase, EC 2.7.7.24
   Glucose-1-phosphate + TTP ⇌ PPi + dTDPglucose  (cytosol)
   Genes: aglF and NMAG_RS18460 and NMAG_RS13455 and aglF

2. dTDPglucose 4,6-hydro-lyase, EC 4.2.1.46
   dTDPglucose → H2O + dTDP-4-oxo-6-deoxy-D-glucose  (cytosol)

3. dTDP-4-dehydro-6-deoxy-D-glucose 3,5-epimerase, EC 5.1.3.13
   dTDP-4-oxo-6-deoxy-D-glucose → dTDP-4-oxo-L-rhamnose  (cytosol)

4. dTDP-6-deoxy-L-mannose:NADP+ 4-oxidoreductase, EC 1.1.1.133
   NADPH + H+ + dTDP-4-oxo-L-rhamnose → NADP + dTDP-rhamnose  (cytosol)

5. 1D-myo-Inositol 3-phosphate phosphohydrolase, EC 3.1.3.25
   H2O + Inositol 3-phosphate → Phosphate + L-Inositol  (cytosol)
   Genes: NMAG_RS01810

6. ATP:D-glucose 6-phosphotransferase, EC 2.7.1.1, 2.7.1.2
   ATP + D-Glucose ⇌ ADP + H+ + D-glucose-6-phosphate  (cytosol)
   Genes: NMAG_RS18510 and NMAG_RS12060

Subsystem: Streptomycin biosynthesis